Organism: Fusobacterium varium ATCC 27725
Category: Metabolite Pathway / Metabolic
Propagated by homology from SMP0002094

## Summary
Thioredoxins are a class of proteins that are used in redox reactions, and are found in all living organisms. In humans, they respond to reactive oxygen species, while in plants they are important for growth, photosynthesis, flowering and seed formation. In E. coli, thioredoxins catalyze a number of redox reactions, and are important in stress response, as well as other functions. In this pathway, oxidized thioredoxin is reduced by thioredoxin reductase, in order to form reduced thioredoxin. This reaction also uses NADPH as a cofactor. Reduced thioredoxin then, as part of a redox reaction, acts as the oxidizing agent and converts an oxidized electron acceptor into a reduced electron acceptor. This then produces oxidized thioredoxin, which can be further reduced and reused in other redox reactions.

## Reactions among these elements
1. reduced thioredoxin + oxidized electron acceptor => oxidized thioredoxin  + reduced electron acceptor

## Proteins
Reductase

## Genes in the diagram
FVAG_01582

## Compounds and other labels in the diagram
Hydrogen Ion; NADP; NADPH; oxidized electron acceptor; oxidized thioredoxin ; reduced electron acceptor; reduced thioredoxin

Pathway: Thioredoxin Pathway (SMP0356022)